Pathway: Amino sugar and nucleotide sugar metabolism - Umezawaea sp. Da 62-37
KEGG pathway ume00520
Organism: Umezawaea sp. Da 62-37 (Prokaryotes > Bacteria > Actinomycetota > Umezawaea)
The steps and any description are KEGG's general ones. This genome's genes are matched to them by orthology.
Class: Metabolism > Carbohydrate metabolism

UDP-MurNAc biosynthesis, Fru-6P => UDP-MurNAc (module M00995, complete in this genome)
1. D-Fructose 6-phosphate => D-Glucosamine 6-phosphate. L-Glutamine + D-Fructose 6-phosphate <=> L-Glutamate + D-Glucosamine 6-phosphate (R00768, EC 2.6.1.16). Catalysed by glutamine---fructose-6-phosphate transaminase (isomerizing): glmS (RM788_21950), RM788_27425.
2. D-Glucosamine 6-phosphate <=> alpha-D-Glucosamine 1-phosphate. alpha-D-Glucosamine 1-phosphate <=> D-Glucosamine 6-phosphate (R02060, EC 5.4.2.10). Catalysed by phosphoglucosamine mutase: glmM (RM788_21985).
3. alpha-D-Glucosamine 1-phosphate => N-Acetyl-alpha-D-glucosamine 1-phosphate. Acetyl-CoA + alpha-D-Glucosamine 1-phosphate <=> CoA + N-Acetyl-alpha-D-glucosamine 1-phosphate (R05332, EC 2.3.1.157). Catalysed by bifunctional UDP-N-acetylglucosamine pyrophosphorylase / glucosamine-1-phosphate N-acetyltransferase: glmU (RM788_29155).
4. N-Acetyl-alpha-D-glucosamine 1-phosphate => UDP-N-acetyl-alpha-D-glucosamine. UTP + N-Acetyl-alpha-D-glucosamine 1-phosphate <=> Diphosphate + UDP-N-acetyl-alpha-D-glucosamine (R00416, EC 2.7.7.23). Catalysed by bifunctional UDP-N-acetylglucosamine pyrophosphorylase / glucosamine-1-phosphate N-acetyltransferase: glmU.
5. UDP-N-acetyl-alpha-D-glucosamine => UDP-N-acetyl-3-(1-carboxyvinyl)-D-glucosamine. Phosphoenolpyruvate + UDP-N-acetyl-alpha-D-glucosamine <=> UDP-N-acetyl-3-(1-carboxyvinyl)-D-glucosamine + Orthophosphate (R00660, EC 2.5.1.7). Catalysed by UDP-N-acetylglucosamine 1-carboxyvinyltransferase: murA (RM788_18125).
6. UDP-N-acetyl-3-(1-carboxyvinyl)-D-glucosamine => UDP-N-acetylmuramate. UDP-N-acetylmuramate + NAD+ <=> UDP-N-acetyl-3-(1-carboxyvinyl)-D-glucosamine + NADH + H+ (R03191, EC 1.3.1.98). Catalysed by UDP-N-acetylmuramate dehydrogenase: RM788_23190. Alternatively: UDP-N-acetylmuramate + NADP+ <=> UDP-N-acetyl-3-(1-carboxyvinyl)-D-glucosamine + NADPH + H+ (R03192, EC 1.3.1.98). Catalysed by UDP-N-acetylmuramate dehydrogenase: RM788_23190.

UDP-Glc biosynthesis, Glc => UDP-Glc (module M00549, complete in this genome)
1. alpha-D-Glucose => alpha-D-Glucose 6-phosphate. ATP + alpha-D-Glucose <=> ADP + alpha-D-Glucose 6-phosphate (R01786, EC 2.7.1.2). Catalysed by glucokinase: RM788_04425, RM788_07650, RM788_24160, RM788_24540, RM788_36045, RM788_49140. Alternatively: Polyphosphate + alpha-D-Glucose <=> Polyphosphate + alpha-D-Glucose 6-phosphate (R02189, EC 2.7.1.63). Catalysed by polyphosphate glucokinase: RM788_36905.
2. alpha-D-Glucose 6-phosphate <=> D-Glucose 1-phosphate. D-Glucose 1-phosphate <=> alpha-D-Glucose 6-phosphate (R00959, EC 5.4.2.2). Catalysed by phosphoglucomutase: pgm (RM788_40900).
3. D-Glucose 1-phosphate <=> UDP-glucose. UTP + D-Glucose 1-phosphate <=> Diphosphate + UDP-glucose (R00289, EC 2.7.7.9). Catalysed by UTP--glucose-1-phosphate uridylyltransferase: RM788_28760, RM788_42355.

GDP-Man biosynthesis, Fru-6P => GDP-Man (module M01000, complete in this genome)
1. D-Fructose 6-phosphate <=> D-Mannose 6-phosphate. D-Mannose 6-phosphate <=> D-Fructose 6-phosphate (R00772, EC 5.3.1.8). Catalysed by mannose-6-phosphate isomerase: RM788_17910, manA (RM788_20655).
2. D-Mannose 6-phosphate <=> D-Mannose 1-phosphate (R01818, EC 5.4.2.8). Catalysed by phosphomannomutase: RM788_20670, RM788_21090.
3. D-Mannose 1-phosphate <=> GDP-mannose. GTP + D-Mannose 1-phosphate <=> Diphosphate + GDP-mannose (R00885, EC 2.7.7.13). Catalysed by mannose-1-phosphate guanylyltransferase: RM788_20720.

UDP-Gal biosynthesis, Gal => UDP-Gal (module M00554, complete in this genome)
1. alpha-D-Galactose => alpha-D-Galactose 1-phosphate. ATP + alpha-D-Galactose <=> ADP + alpha-D-Galactose 1-phosphate (R01092, EC 2.7.1.6). Catalysed by galactokinase: galK (RM788_36495).
2. alpha-D-Galactose 1-phosphate <=> UDP-alpha-D-galactose. UDP-glucose + alpha-D-Galactose 1-phosphate <=> D-Glucose 1-phosphate + UDP-alpha-D-galactose (R00955, EC 2.7.7.12). Catalysed by UDPglucose--hexose-1-phosphate uridylyltransferase: galT (RM788_28670).

UDP-Galf biosynthesis, UDP-Glc => UDP-Galf (module M01004, complete in this genome)
1. UDP-glucose <=> UDP-alpha-D-galactose (R00291, EC 5.1.3.2). Catalysed by UDP-glucose 4-epimerase: galE (RM788_20175), RM788_23070, RM788_26200, galE (RM788_36490).
2. UDP-alpha-D-galactose <=> UDP-alpha-D-galactofuranose (R00505, EC 5.4.99.9). Catalysed by UDP-galactopyranose mutase: glf (RM788_25975).

Further reactions
  1,6-Anhydro-N-acetyl-beta-muramate => N-Acetylmuramic acid 6-phosphate. ATP + 1,6-Anhydro-N-acetyl-beta-muramate + H2O <=> ADP + N-Acetylmuramic acid 6-phosphate (R12755, EC 2.7.1.170). Catalysed by anhydro-N-acetylmuramic acid kinase: RM788_16940.
  UDP-glucose => UDP-glucuronate. UDP-glucose + H2O + 2 NAD+ <=> UDP-glucuronate + 2 NADH + 2 H+ (R00286, EC 1.1.1.22). Catalysed by UDPglucose 6-dehydrogenase: RM788_13000.
  UDP-N-acetyl-alpha-D-glucosamine <=> UDP-N-acetyl-D-mannosamine (R00420, EC 5.1.3.14). Catalysed by UDP-N-acetylglucosamine 2-epimerase (non-hydrolysing): wecB (RM788_09615), wecB (RM788_31610), wecB (RM788_41750).
  Chitin => N-Acetyl-D-glucosamine. Chitin + H2O <=> N-Acetyl-D-glucosamine + Chitin (R01206, EC 3.2.1.14). Catalysed by chitinase: RM788_08665, RM788_15370, RM788_19840, RM788_21145, RM788_41635.
  N-Acetyl-D-glucosamine 6-phosphate => D-Glucosamine 6-phosphate. N-Acetyl-D-glucosamine 6-phosphate + H2O <=> D-Glucosamine 6-phosphate + Acetate (R02059, EC 3.5.1.25). Catalysed by N-acetylglucosamine-6-phosphate deacetylase: nagA (RM788_03965), nagA (RM788_24165), nagA (RM788_27420), nagA (RM788_42880).
  N-Acetyl-D-glucosamine => N-Acetyl-D-glucosamine 6-phosphate. Protein N(pi)-phospho-L-histidine + N-Acetyl-D-glucosamine <=> Protein histidine + N-Acetyl-D-glucosamine 6-phosphate (R05199, EC 2.7.1.193). Catalysed by sugar PTS system EIIA component: RM788_39375; N-acetylglucosamine PTS system EIICBA or EIICB component: RM788_39360.
  D-Glucosaminide => D-Glucosamine. D-Glucosamine + D-Glucosaminide <=> D-Glucosaminide + H2O (R01966, EC 3.2.1.165). Catalysed by exo-1,4-beta-D-glucosaminidase: RM788_51450.
  Chitin => Chitobiose. Chitin + H2O <=> Chitobiose + Chitin (R02334, EC 3.2.1.14). Catalysed by chitinase: RM788_08665, RM788_15370, RM788_19840, RM788_21145, RM788_41635.
  Chitobiose => N-Acetyl-D-glucosamine. Chitobiose + H2O <=> 2 N-Acetyl-D-glucosamine (R00022, EC 3.2.1.52). Catalysed by beta-N-acetylhexosaminidase: RM788_19555, RM788_26745, RM788_27430, RM788_38400, RM788_42335; hexosaminidase: RM788_13615, RM788_19695, RM788_27635, RM788_32230.
  N-Acetylmuramic acid 6-phosphate <=> N-Acetyl-D-glucosamine 6-phosphate. (R)-Lactate + N-Acetyl-D-glucosamine 6-phosphate <=> N-Acetylmuramic acid 6-phosphate + H2O (R08555, EC 4.2.1.126). Catalysed by N-acetylmuramic acid 6-phosphate etherase: RM788_26725.
  N-Acetylmuramate => N-Acetylmuramic acid 6-phosphate. N-Acetylmuramate + Protein N(pi)-phospho-L-histidine <=> N-Acetylmuramic acid 6-phosphate + Protein histidine (R08559, EC 2.7.1.192). Catalysed by sugar PTS system EIIA component: RM788_39375.
  alpha-D-Glucose 6-phosphate <=> beta-D-Fructose 6-phosphate (R02740, EC 5.3.1.9). Catalysed by glucose-6-phosphate isomerase: RM788_39750.
  alpha-D-Glucose 6-phosphate <=> D-Fructose 6-phosphate (R13199, EC 5.3.1.9). Catalysed by glucose-6-phosphate isomerase: RM788_39750.
  D-Glucose 1-phosphate <=> ADP-glucose. ATP + D-Glucose 1-phosphate <=> Diphosphate + ADP-glucose (R00948, EC 2.7.7.27). Catalysed by glucose-1-phosphate adenylyltransferase: glgC (RM788_29995).
  D-Glucose 1-phosphate => dTDP-glucose. dTTP + D-Glucose 1-phosphate <=> Diphosphate + dTDP-glucose (R02328, EC 2.7.7.24). Catalysed by glucose-1-phosphate thymidylyltransferase: rfbA (RM788_22565).
  1,4-beta-D-Xylan => D-Xylose. D-Xylose + 1,4-beta-D-Xylan <=> 1,4-beta-D-Xylan + H2O (R01433, EC 3.2.1.37). Catalysed by xylan 1,4-beta-xylosidase: RM788_03405, RM788_48575.
  UDP-L-arabinose <=> UDP-L-arabinofuranose (R09009, EC 5.4.99.9). Catalysed by UDP-galactopyranose mutase: glf.
  Arabinan => L-Arabinose. Arabinan + H2O <=> Arabinan + L-Arabinose (R01762, EC 3.2.1.55). Catalysed by alpha-L-arabinofuranosidase: RM788_09255; arabinoxylan arabinofuranohydrolase: RM788_03385; non-reducing end alpha-L-arabinofuranosidase: RM788_46120.
  D-Fructose => D-Fructose 6-phosphate. ATP + D-Fructose <=> ADP + D-Fructose 6-phosphate (R00760, EC 2.7.1.4). Catalysed by fructokinase: RM788_28170.
  D-Glucose => alpha-D-Glucose 6-phosphate. Protein N(pi)-phospho-L-histidine + D-Glucose <=> Protein histidine + alpha-D-Glucose 6-phosphate (R02738, EC 2.7.1.199). Catalysed by sugar PTS system EIIA component: RM788_39375.

Compounds on the reference map, across all species
UDP-glucose; D-Glucose; UDP-N-acetyl-alpha-D-glucosamine; UDP-alpha-D-galactose; D-Fructose 6-phosphate; D-Fructose; GDP-mannose; D-Glucose 1-phosphate; CMP-N-acetylneuraminate; N-Acetyl-D-glucosamine; D-Mannose; UDP-glucuronate; D-Xylose; UDP-D-xylose; D-Glucuronate; UDP-N-acetyl-D-galactosamine; D-Arabinose; L-Arabinose; alpha-D-Glucose; N-Acetylneuraminate; D-Mannose 6-phosphate; GDP-L-fucose; D-Glucosamine; D-Galacturonate; D-Glucosamine 6-phosphate; N-Acetyl-D-glucosamine 6-phosphate; GDP-glucose; alpha-D-Galactose 1-phosphate; Chitin; ADP-glucose; CDP-glucose; UDP-D-galacturonate; D-Mannose 1-phosphate; N-Acetyl-D-mannosamine; alpha-D-Glucose 6-phosphate; Pectin; Chitosan; UDP-L-arabinose; GDP-D-mannuronate; alpha-D-Galactose; Ferricytochrome b5; Ferrocytochrome b5; L-Fucose; UDP-N-acetylmuramate; N-Acetyl-D-galactosamine; UDP-N-acetyl-D-mannosamine; CDP-4-dehydro-6-deoxy-D-glucose; GDP-4-dehydro-6-deoxy-D-mannose; UDP-apiose; Chitobiose; CDP-abequose; UDP-L-rhamnose; GDP-L-galactose; 1,4-beta-D-Xylan; Arabinan; N-Acetylmuramate; GDP-6-deoxy-D-talose; L-Fucose 1-phosphate; GDP-6-deoxy-D-mannose; N-Glycoloyl-neuraminate; CDP-3,6-dideoxy-D-glucose; CDP-3,6-dideoxy-D-mannose; CMP-N-glycoloylneuraminate; UDP-alpha-D-galactofuranose; beta-L-Arabinose 1-phosphate; 1-Phospho-alpha-D-galacturonate; UDP-4-dehydro-6-deoxy-D-glucose; N-Acetyl-D-mannosamine 6-phosphate; CDP-4-dehydro-3,6-dideoxy-D-glucose; N-Acetyl-alpha-D-glucosamine 1-phosphate; UDP-N-acetyl-2-amino-2-deoxy-D-glucuronate; UDP-2-acetamido-4-dehydro-2,6-dideoxyglucose; UDP-2-acetamido-4-amino-2,4,6-trideoxy-alpha-D-glucose; UDP-N-acetyl-3-(1-carboxyvinyl)-D-glucosamine; D-Glucuronate 1-phosphate; D-Glucosaminide; alpha-D-Glucosamine 1-phosphate; UDP-N-acetyl-D-mannosaminouronate; N-Acetylneuraminate 9-phosphate; D-Galactosamine 6-phosphate; UDP-6-sulfoquinovose; UDP-N-acetyl-D-galactosaminuronic acid; GDP-L-gulose; UDP-L-Ara4N; UDP-L-Ara4FN; UDP-L-Ara4O; Undecaprenyl phosphate alpha-L-Ara4FN; Undecaprenyl phosphate alpha-L-Ara4N; alpha-D-Arabinopyranose 1-phosphate; N-Acetylmuramic acid 6-phosphate; GDP-D-arabinopyranose; CDP-4-dehydro-3,6-dideoxy-D-glucose epimer; CDP-ascarylose; UDP-4-keto-rhamnose; N-Acetyl-alpha-D-galactosamine 1-phosphate; UDP-L-arabinofuranose; UDP-2,3-diacetamido-2,3-dideoxy-alpha-D-glucuronate; UDP-2,3-diacetamido-2,3-dideoxy-alpha-D-mannuronate; 1,6-Anhydro-N-acetyl-beta-muramate; UDP-2-acetamido-2,6-dideoxy-beta-L-arabino-hexos-4-ulose; UDP-4-amino-4,6-dideoxy-N-acetyl-beta-L-altrosamine; UDP-2,4-bis(acetamido)-2,4,6-trideoxy-beta-L-altropyranose; 2,4-Bis(acetamido)-2,4,6-trideoxy-beta-L-altropyranose; Pseudaminic acid; CMP-pseudaminic acid; UDP-N,N'-diacetylbacillosamine; UDP-2-acetamido-3-amino-2,3-dideoxy-alpha-D-glucuronate; UDP-2-acetamido-2-deoxy-alpha-D-ribo-hex-3-uluronate; N,N'-Diacetyllegionaminate; CMP-N,N'-diacetyllegionaminate; 2,4-Diacetamido-2,4,6-trideoxy-D-mannopyranose; GDP-4-amino-4,6-dideoxy-alpha-D-mannose; GDP-4-acetamido-4,6-dideoxy-alpha-D-mannose; 3-Deoxy-D-glycero-D-galacto-non-2-ulopyranosonate; N-Acetylmuramic acid alpha-1-phosphate; 3-Deoxy-D-glycero-D-galacto-non-2-ulopyranosonate 9-phosphate; CMP-3-deoxy-D-glycero-D-galacto-non-2-ulopyranosonate; alpha-D-Galactosamine 1-phosphate

Modules complete in this genome
  UDP-Glc biosynthesis, Glc => UDP-Glc (M00549)
  UDP-Gal biosynthesis, Gal => UDP-Gal (M00554)
  UDP-GlcNAc biosynthesis, prokaryotes, Fru-6P => UDP-GlcNAc (M00909)
  UDP-MurNAc biosynthesis, Fru-6P => UDP-MurNAc (M00995)
  UDP-Galf biosynthesis, UDP-Glc => UDP-Galf (M01004)
  GDP-Man biosynthesis, Fru-6P => GDP-Man (M01000)

Related pathways
  Glycolysis / Gluconeogenesis; Pentose and glucuronate interconversions; Fructose and mannose metabolism; Galactose metabolism; Ascorbate and aldarate metabolism; Starch and sucrose metabolism; Polyketide sugar unit biosynthesis; Acarbose and validamycin biosynthesis; Peptidoglycan biosynthesis
